A KEGG organism pathway
Organism: Streptomyces aurantiacus (Prokaryotes > Bacteria > Actinomycetota > Streptomyces)
The steps and any description are KEGG's general ones. This genome's genes are matched to them by orthology.

## Reaction sequence 1
1. L-Aspartate => 4-Phospho-L-aspartate. ATP + L-Aspartate <=> ADP + 4-Phospho-L-aspartate (R00480, EC 2.7.2.4). Catalysed by aspartate kinase: GCM10017557_45140.
2. 4-Phospho-L-aspartate => L-Aspartate 4-semialdehyde. L-Aspartate 4-semialdehyde + Orthophosphate + NADP+ <=> 4-Phospho-L-aspartate + NADPH + H+ (R02291, EC 1.2.1.11). Catalysed by aspartate-semialdehyde dehydrogenase: asd (GCM10017557_45150), asd (GCM10017557_54900).
3. L-Aspartate 4-semialdehyde => (2S,4S)-4-Hydroxy-2,3,4,5-tetrahydrodipicolinate. L-Aspartate 4-semialdehyde + Pyruvate <=> (2S,4S)-4-Hydroxy-2,3,4,5-tetrahydrodipicolinate + H2O (R10147, EC 4.3.3.7). Catalysed by 4-hydroxy-tetrahydrodipicolinate synthase: dapA (GCM10017557_02090), dapA2 (GCM10017557_21620), GCM10017557_56160, dapA1 (GCM10017557_63340), GCM10017557_63680.
4. (2S,4S)-4-Hydroxy-2,3,4,5-tetrahydrodipicolinate => 2,3,4,5-Tetrahydrodipicolinate. 2,3,4,5-Tetrahydrodipicolinate + NAD+ + H2O <=> (2S,4S)-4-Hydroxy-2,3,4,5-tetrahydrodipicolinate + NADH + H+ (R04198, EC 1.17.1.8). Catalysed by 4-hydroxy-tetrahydrodipicolinate reductase: dapB (GCM10017557_21670). Alternatively: 2,3,4,5-Tetrahydrodipicolinate + NADP+ + H2O <=> (2S,4S)-4-Hydroxy-2,3,4,5-tetrahydrodipicolinate + NADPH + H+ (R04199, EC 1.17.1.8). Catalysed by 4-hydroxy-tetrahydrodipicolinate reductase: dapB.
5. 2,3,4,5-Tetrahydrodipicolinate => N-Succinyl-2-L-amino-6-oxoheptanedioate. Succinyl-CoA + 2,3,4,5-Tetrahydrodipicolinate + H2O <=> CoA + N-Succinyl-2-L-amino-6-oxoheptanedioate (R04365, EC 2.3.1.117). Catalysed by 2,3,4,5-tetrahydropyridine-2,6-dicarboxylate N-succinyltransferase: dapD (GCM10017557_63310).
6. N-Succinyl-2-L-amino-6-oxoheptanedioate <=> N-Succinyl-LL-2,6-diaminoheptanedioate. N-Succinyl-LL-2,6-diaminoheptanedioate + 2-Oxoglutarate <=> N-Succinyl-2-L-amino-6-oxoheptanedioate + L-Glutamate (R04475, EC 2.6.1.17). Catalysed by acetylornithine/N-succinyldiaminopimelate aminotransferase: argD (GCM10017557_67440); N-succinyldiaminopimelate aminotransferase: GCM10017557_44820.
7. N-Succinyl-LL-2,6-diaminoheptanedioate => LL-2,6-Diaminoheptanedioate. N-Succinyl-LL-2,6-diaminoheptanedioate + H2O <=> Succinate + LL-2,6-Diaminoheptanedioate (R02734, EC 3.5.1.18). Catalysed by succinyl-diaminopimelate desuccinylase: GCM10017557_27670, GCM10017557_80350.
8. LL-2,6-Diaminoheptanedioate <=> meso-2,6-Diaminoheptanedioate (R02735, EC 5.1.1.7). Catalysed by diaminopimelate epimerase: dapF (GCM10017557_21180).
9. meso-2,6-Diaminoheptanedioate => L-Lysine. meso-2,6-Diaminoheptanedioate <=> L-Lysine + CO2 (R00451, EC 4.1.1.20). Catalysed by diaminopimelate decarboxylase: lysA (GCM10017557_25660), GCM10017557_31900, GCM10017557_72470, lysA (GCM10017557_76190).

## Further reactions
  N6-(L-1,3-Dicarboxypropyl)-L-lysine <=> L-Lysine. N6-(L-1,3-Dicarboxypropyl)-L-lysine + NAD+ + H2O <=> L-Lysine + 2-Oxoglutarate + NADH + H+ (R00715, EC 1.5.1.7). Catalysed by saccharopine dehydrogenase (NAD+, L-lysine forming): sdh (GCM10017557_34240).
  meso-2,6-Diaminoheptanedioate => UDP-N-acetylmuramoyl-L-alanyl-gamma-D-glutamyl-meso-2,6-diaminopimelate. ATP + UDP-N-acetylmuramoyl-L-alanyl-D-glutamate + meso-2,6-Diaminoheptanedioate <=> ADP + Orthophosphate + UDP-N-acetylmuramoyl-L-alanyl-gamma-D-glutamyl-meso-2,6-diaminopimelate (R02788, EC 6.3.2.13). Catalysed by UDP-N-acetylmuramoyl-L-alanyl-D-glutamate--2,6-diaminopimelate ligase: murE (GCM10017557_61090).
  UDP-N-acetylmuramoyl-L-alanyl-gamma-D-glutamyl-meso-2,6-diaminopimelate => UDP-N-acetylmuramoyl-L-alanyl-D-glutamyl-6-carboxy-L-lysyl-D-alanyl-D-alanine. ATP + UDP-N-acetylmuramoyl-L-alanyl-gamma-D-glutamyl-meso-2,6-diaminopimelate + D-Alanyl-D-alanine <=> ADP + Orthophosphate + UDP-N-acetylmuramoyl-L-alanyl-D-glutamyl-6-carboxy-L-lysyl-D-alanyl-D-alanine (R04617, EC 6.3.2.10). Catalysed by UDP-N-acetylmuramoyl-tripeptide--D-alanyl-D-alanine ligase: murF (GCM10017557_61100).
  L-Homoserine <=> L-Aspartate 4-semialdehyde. L-Homoserine + NAD+ <=> L-Aspartate 4-semialdehyde + NADH + H+ (R01773, EC 1.1.1.3). Catalysed by homoserine dehydrogenase: GCM10017557_04790, GCM10017557_25650.
  L-Homoserine <=> L-Aspartate 4-semialdehyde. L-Homoserine + NADP+ <=> L-Aspartate 4-semialdehyde + NADPH + H+ (R01775, EC 1.1.1.3). Catalysed by homoserine dehydrogenase: GCM10017557_04790, GCM10017557_25650.

## Compounds on the reference map, across all species
Acetyl-CoA; 2-Oxoglutarate; L-Lysine; L-Aspartate; L-Homoserine; 2-Oxoadipate; L-Aspartate 4-semialdehyde; N6-(L-1,3-Dicarboxypropyl)-L-lysine; LL-2,6-Diaminoheptanedioate; meso-2,6-Diaminoheptanedioate; L-2-Aminoadipate; (R)-2-Hydroxybutane-1,2,4-tricarboxylate; 4-Phospho-L-aspartate; L-2-Amino-6-oxoheptanedioate; 2,3,4,5-Tetrahydrodipicolinate; (Z)-But-1-ene-1,2,4-tricarboxylate; L-2-Aminoadipate 6-semialdehyde; N6-Acetyl-LL-2,6-diaminoheptanedioate; N-Succinyl-LL-2,6-diaminoheptanedioate; N-Succinyl-2-L-amino-6-oxoheptanedioate; UDP-N-acetylmuramoyl-L-alanyl-gamma-D-glutamyl-meso-2,6-diaminopimelate; UDP-N-acetylmuramoyl-L-alanyl-D-glutamyl-6-carboxy-L-lysyl-D-alanyl-D-alanine; alpha-Aminoadipoyl-S-acyl enzyme; N-Acetyl-L-2-amino-6-oxopimelate; L-2-Aminoadipate adenylate; Homoisocitrate; L-Pyrrolysine; LysW-gamma-L-alpha-aminoadipate; LysW-gamma-L-alpha-aminoadipyl 6-phosphate; LysW-gamma-L-alpha-aminoadipate 6-semialdehyde; LysW-gamma-L-lysine; (2S,4S)-4-Hydroxy-2,3,4,5-tetrahydrodipicolinate; (2R,3R)-3-Methylornithine; (2R,3R)-3-Methylornithinyl-N6-lysine; (2R,3R)-3-Methylglutamyl-5-semialdehyde-N6-lysine

Name of this pathway: Lysine biosynthesis - Streptomyces aurantiacus
KEGG pathway sgm00300
Class: Metabolism > Amino acid metabolism

## Modules complete in this genome
  Lysine biosynthesis, succinyl-DAP pathway, aspartate => lysine (M00016)

## Related pathways
  Glycolysis / Gluconeogenesis; Citrate cycle (TCA cycle); Alanine, aspartate and glutamate metabolism; Glycine, serine and threonine metabolism; Lysine degradation; Peptidoglycan biosynthesis; Pyruvate metabolism
